A KEGG organism pathway
Organism: Mycolicibacterium poriferae (Prokaryotes > Bacteria > Actinomycetota > Mycolicibacterium)
Genes are placed on KEGG's reference pathway by orthology. The organism may not use every step.

[Reaction sequence 1]
Step 1: D-Glyceraldehyde 3-phosphate + Pyruvate <=> 1-Deoxy-D-xylulose 5-phosphate. Pyruvate + D-Glyceraldehyde 3-phosphate <=> 1-Deoxy-D-xylulose 5-phosphate + CO2 (R05636, EC 2.2.1.7). Catalysed by 1-deoxy-D-xylulose-5-phosphate synthase: dxs (MPOR_27760).
Step 2: 1-Deoxy-D-xylulose 5-phosphate => 2-C-Methyl-D-erythritol 4-phosphate. 2-C-Methyl-D-erythritol 4-phosphate + NADP+ <=> 1-Deoxy-D-xylulose 5-phosphate + NADPH + H+ (R05688, EC 1.1.1.267). Catalysed by 1-deoxy-D-xylulose-5-phosphate reductoisomerase: dxr (MPOR_25890).
Step 3: 2-C-Methyl-D-erythritol 4-phosphate => 4-(Cytidine 5'-diphospho)-2-C-methyl-D-erythritol. 2-C-Methyl-D-erythritol 4-phosphate + CTP <=> 4-(Cytidine 5'-diphospho)-2-C-methyl-D-erythritol + Diphosphate (R05633, EC 2.7.7.60). Catalysed by 2-C-methyl-D-erythritol 4-phosphate cytidylyltransferase: ispD (MPOR_42490), MPOR_42500.
Step 4: 4-(Cytidine 5'-diphospho)-2-C-methyl-D-erythritol => 2-Phospho-4-(cytidine 5'-diphospho)-2-C-methyl-D-erythritol. 4-(Cytidine 5'-diphospho)-2-C-methyl-D-erythritol + ATP <=> 2-Phospho-4-(cytidine 5'-diphospho)-2-C-methyl-D-erythritol + ADP (R05634, EC 2.7.1.148). Catalysed by 4-diphosphocytidyl-2-C-methyl-D-erythritol kinase: ispE (MPOR_49370).
Step 5: 2-Phospho-4-(cytidine 5'-diphospho)-2-C-methyl-D-erythritol => 2-C-Methyl-D-erythritol 2,4-cyclodiphosphate. 2-Phospho-4-(cytidine 5'-diphospho)-2-C-methyl-D-erythritol <=> 2-C-Methyl-D-erythritol 2,4-cyclodiphosphate + CMP (R05637, EC 4.6.1.12). Catalysed by 2-C-methyl-D-erythritol 2,4-cyclodiphosphate synthase: ispF (MPOR_54360).
Step 6: 2-C-Methyl-D-erythritol 2,4-cyclodiphosphate => 1-Hydroxy-2-methyl-2-butenyl 4-diphosphate. 2-C-Methyl-D-erythritol 2,4-cyclodiphosphate + 2 Reduced ferredoxin <=> 1-Hydroxy-2-methyl-2-butenyl 4-diphosphate + H2O + 2 Oxidized ferredoxin (R08689, EC 1.17.7.1). Catalysed by (E)-4-hydroxy-3-methylbut-2-enyl-diphosphate synthase: ispG (MPOR_25910). Alternatively: 1-Hydroxy-2-methyl-2-butenyl 4-diphosphate + H2O + Oxidized flavodoxin <=> 2-C-Methyl-D-erythritol 2,4-cyclodiphosphate + Reduced flavodoxin (R10859, EC 1.17.7.3). Catalysed by (E)-4-hydroxy-3-methylbut-2-enyl-diphosphate synthase: ispG.
Step 7: 1-Hydroxy-2-methyl-2-butenyl 4-diphosphate => Isopentenyl diphosphate. 1-Hydroxy-2-methyl-2-butenyl 4-diphosphate + 2 Reduced ferredoxin + 2 H+ <=> Isopentenyl diphosphate + 2 Oxidized ferredoxin + H2O (R05884, EC 1.17.7.4). Catalysed by 4-hydroxy-3-methylbut-2-en-1-yl diphosphate reductase: ispH (MPOR_46970).
Step 8: Isopentenyl diphosphate <=> Dimethylallyl diphosphate (R01123, EC 5.3.3.2). Catalysed by isopentenyl-diphosphate Delta-isomerase: idi (MPOR_18280).

[Reaction sequence 2]
Step 1: Dimethylallyl diphosphate + Isopentenyl diphosphate => Geranyl diphosphate. Dimethylallyl diphosphate + Isopentenyl diphosphate <=> Diphosphate + Geranyl diphosphate (R01658, EC 2.5.1.1). Catalysed by geranylgeranyl diphosphate synthase, type I: MPOR_18230, MPOR_38430.
Step 2: Geranyl diphosphate + Isopentenyl diphosphate => trans,trans-Farnesyl diphosphate. Geranyl diphosphate + Isopentenyl diphosphate <=> Diphosphate + trans,trans-Farnesyl diphosphate (R02003, EC 2.5.1.10). Catalysed by geranylgeranyl diphosphate synthase, type I: MPOR_18230, MPOR_38430.
Step 3: trans,trans-Farnesyl diphosphate + Isopentenyl diphosphate => Geranylgeranyl diphosphate. trans,trans-Farnesyl diphosphate + Isopentenyl diphosphate <=> Diphosphate + Geranylgeranyl diphosphate (R02061, EC 2.5.1.29). Catalysed by geranylgeranyl diphosphate synthase, type I: MPOR_18230, MPOR_38430.

[Further reactions]
- Acetyl-CoA <=> Acetoacetyl-CoA. 2 Acetyl-CoA <=> CoA + Acetoacetyl-CoA (R00238, EC 2.3.1.9). Catalysed by acetyl-CoA C-acetyltransferase: MPOR_08030, MPOR_23080, MPOR_33900, MPOR_38020, MPOR_44030, MPOR_49980, MPOR_50540, MPOR_51740, MPOR_53230, MPOR_53570, fadA6 (MPOR_53700).
- Geranyl diphosphate + Isopentenyl diphosphate => 2-cis,6-trans-Farnesyl diphosphate. Geranyl diphosphate + Isopentenyl diphosphate <=> 2-cis,6-trans-Farnesyl diphosphate + Diphosphate (R08528, EC 2.5.1.68). Catalysed by short-chain Z-isoprenyl diphosphate synthase: MPOR_47260.
- 2-cis,6-trans-Farnesyl diphosphate => trans,octacis-Decaprenyl diphosphate. 2-cis,6-trans-Farnesyl diphosphate + 7 Isopentenyl diphosphate <=> trans,octacis-Decaprenyl diphosphate + 7 Diphosphate (R09244, EC 2.5.1.86). Catalysed by trans,polycis-decaprenyl diphosphate synthase: uppS_2 (MPOR_40120).
- 1-Hydroxy-2-methyl-2-butenyl 4-diphosphate => Dimethylallyl diphosphate. Dimethylallyl diphosphate + 2 Oxidized ferredoxin + H2O <=> 1-Hydroxy-2-methyl-2-butenyl 4-diphosphate + 2 Reduced ferredoxin + 2 H+ (R08210, EC 1.17.7.4). Catalysed by 4-hydroxy-3-methylbut-2-en-1-yl diphosphate reductase: ispH.

This pathway is Terpenoid backbone biosynthesis - Mycolicibacterium poriferae.
KEGG pathway mpof00900
Class: Metabolism > Metabolism of terpenoids and polyketides

[Modules complete in this genome]
- C10-C20 isoprenoid biosynthesis, bacteria (M00364)
- C10-C20 isoprenoid biosynthesis, archaea (M00365)
- C5 isoprenoid biosynthesis, non-mevalonate pathway (M00096)
